Lipoprotein biosynthesis (diacylglyceryl transfer) in Thiogranum longum

Class: Protein modification. Proteins placed by automatic annotation (unreviewed entries).

Member: phosphatidylglycerol--prolipoprotein diacylglyceryl transferase (EC 2.5.1.145). Genes: lgt (DFR30_2641, A0A4R1HF06)
  L-cysteinyl-[prolipoprotein] + a 1,2-diacyl-sn-glycero-3-phospho-(1'-sn-glycerol) = an S-1,2-diacyl-sn-glyceryl-L-cysteinyl-[prolipoprotein] + sn-glycerol 1-phosphate + H(+) [RHEA:56712]
